# Secondary metabolism > terpenoids > mevalonate pathway > acetyl-CoA C-acyltransferase

Organism: Zea mays
Source: MapMan bin assignment (PLAZA 5.0)

Genes assigned to this bin (3):
- LOC100282283 (acetyl-CoA acetyltransferase, cytosolic 1)
- LOC100274017 (acetyl-CoA acetyltransferase, cytosolic 2)
- LOC101202696 (acetyl-CoA acetyltransferase, cytosolic 1)

Identifier: 9.1.1.1
Parent bin: Secondary metabolism > terpenoids > mevalonate pathway
